Organism: Oryza sativa Japonica Group
Source: MapMan bin assignment (MapMan store resource 541)

Component MED12 (2):
LOC4344116 LOC4349313

Component MED13 (1):
LOC4338949

Component CDK8 (1):
- LOC4349519 (cyclin-dependent kinase E-1-like)

Component CycC (1):
- LOC9272663 (cyclin-C1-1-like)

MapMan bin: RNA biosynthesis > RNA polymerase II-dependent transcription > transcription co-activation > MEDIATOR complex > regulatory kinase module
Identifier: 15.3.4.4.4
Parent bin: RNA biosynthesis > RNA polymerase II-dependent transcription > transcription co-activation > MEDIATOR complex
Child terms with annotated genes: RNA biosynthesis > RNA polymerase II-dependent transcription > transcription co-activation > MEDIATOR complex > regulatory kinase module > component MED12 (2); RNA biosynthesis > RNA polymerase II-dependent transcription > transcription co-activation > MEDIATOR complex > regulatory kinase module > component MED13 (1); RNA biosynthesis > RNA polymerase II-dependent transcription > transcription co-activation > MEDIATOR complex > regulatory kinase module > component CDK8 (1); RNA biosynthesis > RNA polymerase II-dependent transcription > transcription co-activation > MEDIATOR complex > regulatory kinase module > component CycC (1)
